ZNF174
Organism: Homo sapiens
Evidence: text mining, prediction, high-throughput screens or automatic expansion of pathway diagrams; not curated as such by hand
Identifier: Q15697
Protein name: Zinc finger protein 174

Text-mined or predicted regulation:
- Transcription factors without a cited paper, each regulates transcription of ZNF174: E2F4, EGR1, ETS1, FOS, FOXA1, HNF4A, STAT1, TFAP2C [PAZAR, DoRothEA confidence D]; PBX3, SETDB1 [ENCODE-proximal]